Pyrimidine synthesis in Ethanoligenens harbinense YUAN 3
Subsystem of AGORA2 Ethanoligenens harbinense YUAN 3, a genome-scale metabolic model of Ethanoligenens harbinense YUAN 3, version 2.01. It holds 13 reactions and 16 genes.

1. Carbamoyl-Phosphate Synthase (Glutamine-Hydrolysing) (CBPS), EC 6.3.5.5
   2 ATP + L-glutamine + Water + Bicarbonate -> 2 ADP + Carbamoyl phosphate + L-glutamate + 2 proton + hydrogenphosphate  (cytosol)
   Genes: ETHHA_RS00085 and ETHHA_RS00090
   Rhea 18636; KEGG R00575; MetaNetX MNXR96485

2. aspartate carbamoyltransferase (ASPCT), EC 2.1.3.2
   L-aspartate + Carbamoyl phosphate -> N-Carbamoyl-L-aspartate + proton + hydrogenphosphate  (cytosol)
   Genes: ETHHA_RS07715
   Rhea 20016; KEGG R01397; MetaNetX MNXR96080

3. Dihydroorotase (DHORTS), EC 3.5.2.3
   (S)-dihydroorotate + Water <-> N-Carbamoyl-L-aspartate + proton  (cytosol)
   Genes: ETHHA_RS00075
   Rhea 24299; KEGG R01993; MetaNetX MNXR97428

4. CTP Synthase (Glutamine) (CTPS2), EC 6.3.4.2
   ATP + L-glutamine + Water + UTP -> ADP + CTP + L-glutamate + 2 proton + hydrogenphosphate  (cytosol)
   Genes: ETHHA_RS08290
   Rhea 26429; KEGG R00573; MetaNetX MNXR96945

5. dihydoorotic acid dehydrogenase (quinone8) (DHORD2), EC 1.3.5.2
   (S)-dihydroorotate + Ubiquinone-8 -> Orotate + Ubiquinol-8  (cytosol)
   Genes: ETHHA_RS00095 and ETHHA_RS00100
   MetaNetX MNXR68704

6. Orotidine-5-phosphate pyrophosphate phosphoribosyltransferase (OROTPT), EC 2.4.2.10
   Orotate + 5-Phospho-alpha-D-ribose 1-diphosphate -> Orotidine 5-phosphate + Diphosphate  (cytosol)
   Genes: ETHHA_RS12545
   MetaNetX MNXR69599

7. Orotidine-5-Phosphate Decarboxylase (OMPDC), EC 4.1.1.23
   proton + Orotidine 5-phosphate -> Carbon dioxide + UMP  (cytosol)
   Genes: ETHHA_RS00080
   Rhea 11599; KEGG R00965; MetaNetX MNXR102190

8. dihydroorotic acid (menaquinone-8) (DHORD5), EC 1.3.5.2
   (S)-dihydroorotate + Menaquinone 8 -> Menaquinol 8 + Orotate  (cytosol)
   Genes: ETHHA_RS00095 and ETHHA_RS00100
   MetaNetX MNXR26702

9. thymidine kinase GTPThymidine (TMDK2), EC 2.7.1.21
   GTP + Thymidine -> dTMP + GDP + proton  (cytosol)

10. Uridine Kinase (ATP:Uridine) (URIK1), EC 2.7.1.213, 2.7.1.48
   ATP + Uridine -> ADP + proton + UMP  (cytosol)
   Genes: ETHHA_RS01770
   KEGG R00964; MetaNetX MNXR105162

11. uridine kinase (GTP:Uridine) (URIK2), EC 2.7.1.48
   GTP + Uridine -> GDP + proton + UMP  (cytosol)
   Genes: ETHHA_RS01770
   KEGG R00968; MetaNetX MNXR105163

12. uridine kinase (ITP:Uridine) (URIK3), EC 2.7.1.48
   ITP(3-) + Uridine -> proton + IDP(3-) + UMP  (cytosol)
   Genes: ETHHA_RS01770
   KEGG R00970; MetaNetX MNXR105164

13. yUMP synthetase (YUMPS), EC 4.2.1.70
   alpha-D-Ribose 5-phosphate + uracil <-> Water + Pseudouridine 5-phosphate  (cytosol)
   Genes: (ETHHA_RS05190 and ETHHA_RS14045) or (ETHHA_RS10640 and ETHHA_RS07695 and ETHHA_RS00825 and unknown gene and ETHHA_RS03550 and unknown gene)
   MetaNetX MNXR70083

Genes: ETHHA_RS07715, ETHHA_RS00085, ETHHA_RS00090, ETHHA_RS08290, ETHHA_RS00095, ETHHA_RS00100, ETHHA_RS00075, ETHHA_RS00080, ETHHA_RS12545, ETHHA_RS01770, ETHHA_RS05190, ETHHA_RS14045, ETHHA_RS10640, ETHHA_RS07695, ETHHA_RS00825, ETHHA_RS03550